# Phosphotransferase system (PTS) - Acinetobacter oleivorans
KEGG pathway acd02060
Organism: Acinetobacter oleivorans (Prokaryotes > Bacteria > other Gammaproteobacteria > Acinetobacter)
Derived from the reference map by orthology, which does not show that the pathway is active here.
Class: Environmental Information Processing > Membrane transport

Interactions and regulation (reference wiring, genes placed by orthology):
  AOLE_08075 [fruB] activates AOLE_08065 [fruA] by phosphorylation.
  AOLE_08070 [fruK] is linked to beta-D-Fructose 1,6-bisphosphate (relation type not given).
  AOLE_17385 [ptsP] activates AOLE_16520 [ptsO] by phosphorylation.

Genes:
  AOLE_08075: phosphoenolpyruvate-protein kinase [K23993; EC 2.7.3.9, 2.7.1.202]
  AOLE_08065: phosphotransferase system, fructose-specific IIBC component [K02770; EC 2.7.1.202]
  AOLE_08070: 1-phosphofructokinase [K00882; EC 2.7.1.56]
  AOLE_17385: phosphoenolpyruvate-protein phosphotransferase [K08484; EC 2.7.3.9]
  AOLE_16520: phosphocarrier protein (HPr-like) NPr, nitrogen related, exchanges phosphate with enzyme I [K08485]
